# RNA processing > pre-mRNA splicing > U2-type-intron-specific major spliceosome > U5 small nuclear ribonucleoprotein particle (snRNP) > protein factor (SNU114/U5-116kDa)

Organism: Oropetium thomaeum
Source: MapMan bin assignment (PLAZA 5.0)

Genes assigned to this bin (1):
- Ot_Chr2_g17476

Identifier: 16.2.1.4.2
Parent bin: RNA processing > pre-mRNA splicing > U2-type-intron-specific major spliceosome > U5 small nuclear ribonucleoprotein particle (snRNP)
